Starch and sucrose metabolism in Pseudomonas poae RE*1-1-14
Subsystem of Path2Models BMID000000142439, a genome-scale metabolic model of Pseudomonas poae RE*1-1-14. It holds 23 reactions and 23 genes.
The model assigns no subsystems; reactions are grouped by the KEGG pathway of their KEGG reaction, so a group may be only a fragment of its pathway. Arrows are two-way because the pipeline did not curate directions.

reaction | equation | compartment | EC | gene rule | PMID
alpha-D-Glucose 6-phosphate ketol-isomerase | beta-D-fructofuranose 6-phosphate(2-) <-> alpha-D-glucose 6-phosphate(2-) | intracellular | 5.3.1.9 | pgi [H045_16780] | -
alpha-D-Glucose 1-phosphate 1,6-phosphomutase | alpha-D-glucose 6-phosphate(2-) <-> alpha-D-glucose 1-phosphate(2-) | intracellular | 5.4.2.10, 5.4.2.2, 5.4.2.5, 5.4.2.6, 5.4.2.8 | pgm [H045_08000] or H045_RS20240 [H045_20235] | -
UTP:alpha-D-glucose-1-phosphate uridylyltransferase | H(+) + diphosphate(3-) + UDP-D-glucose(2-) <-> H(+) + UTP (3-) + alpha-D-glucose 1-phosphate(2-) | intracellular | 2.7.7.9 | galU [H045_08470] | -
UDP-glucose glucophosphohydrolase | H2O + UDP-D-glucose(2-) <-> 2 H(+) + UMP(2-) + alpha-D-glucose 1-phosphate(2-) | intracellular | 3.6.1.45, 3.6.1.8, 3.6.1.9 | mazG [H045_13435] | -
1,4-alpha-D-Glucan:orthophosphate alpha-D-glucosyltransferase | linear maltodextrin + alpha-D-glucose 1-phosphate(2-) <-> starch + phosphate | intracellular | 2.4.1.1 | H045_RS22640 [H045_22625] | -
1,4-alpha-D-Glucan:1,4-alpha-D-glucan 6-alpha-D-(1,4-alpha-D-glucano)-transferase | linear maltodextrin <-> starch | intracellular | 2.4.1.18 | glgB [H045_07425] | -
1,4-alpha-D-Glucan glucanohydrolase | starch <-> starch + H2O | intracellular | 3.2.1.1 | treS [H045_07420] | -
R09995 | alpha,alpha-trehalose <-> starch | intracellular | - | treZ [H045_09305] or H045_RS09245 [H045_09315] or glgX [H045_09325] | -
ATP:alpha-D-glucose 6-phosphotransferase | H(+) + alpha-D-glucose 6-phosphate(2-) + ADP <-> ATP + alpha-D-glucose | intracellular | 2.7.1.1, 2.7.1.2 | H045_RS15625 [H045_15680] | -
D-Glucoside glucohydrolase | H2O + D-glucoside <-> a primary alcohol + alpha-D-glucose | intracellular | 3.2.1.21 | bglX [H045_03735] or H045_RS05600 [H045_05610] | -
maltose glucohydrolase | maltose + H2O <-> 2 alpha-D-glucose | intracellular | 3.2.1.20 | malQ [H045_09310] | -
alpha-D-Glucose 6-phosphate phosphohydrolase | H2O + alpha-D-glucose 6-phosphate(2-) <-> phosphate + alpha-D-glucose | intracellular | 3.1.3.9 | H045_RS15625 [H045_15680] | -
UDP-glucose:NAD+ 6-oxidoreductase | H2O + UDP-D-glucose(2-) + 2 NAD(+) <-> 3 H(+) + 2 NADH(2-) + UDP-alpha-D-glucuronate(3-) | intracellular | 1.1.1.22 | H045_RS08630 [H045_08685] | -
ATP:D-fructose 6-phosphotransferase | H(+) + ADP + beta-D-fructofuranose 6-phosphate(2-) <-> beta-D-fructofuranose + ATP | intracellular | 2.7.1.1, 2.7.1.4 | H045_RS09955 [H045_10040] | -
cellobiose glucohydrolase | H2O + cellobiose <-> 2 beta-D-glucose | intracellular | 3.2.1.21 | bglX [H045_03735] or H045_RS05600 [H045_05610] | -
1,4-beta-D-Glucan glucohydrolase | H2O + Cellulose <-> beta-D-glucose + Cellulose | intracellular | 3.2.1.21 | bglX [H045_03735] or H045_RS05600 [H045_05610] | -
alpha,alpha-Trehalose-6-phosphate phosphoglucohydrolase | H2O + alpha,alpha-trehalose 6-phosphate(2-) <-> D-glucopyranose + beta-D-glucose 6-phosphate(2-) | intracellular | 3.2.1.122, 3.2.1.93 | treC [H045_16010] | -
1,4-alpha-D-Glucan:1,4-alpha-D-glucan 4-alpha-D-glycosyltransferase | maltose <-> D-glucopyranose + linear maltodextrin | intracellular | 2.4.1.25 | malQ [H045_09310] | -
ADP-glucose:1,4-alpha-D-glucan 4-alpha-D-glucosyltransferase | linear maltodextrin + ADP <-> ADP-D-glucose + linear maltodextrin | intracellular | 2.4.1.21 | glgA [H045_09300] | -
alpha-maltose 1-phosphate:(1->4)-alpha-D-glucan 4-alpha-D-maltosyltransferase | linear maltodextrin + phosphate <-> alpha-maltose 1-phosphate + linear maltodextrin | intracellular | 2.4.99.16 | H045_RS07400 [H045_07415] | -
Sucrose:2,1-beta-D-fructan 1-beta-D-fructosyltransferase | sucrose + Levan <-> D-glucopyranose + Levan | intracellular | 2.4.1.10 | H045_RS06570 [H045_06560] or H045_RS10900 [H045_11010] | -
R02780 | 2 H(+) + alpha,alpha-trehalose 6-phosphate(2-) + Protein histidine <-> alpha,alpha-trehalose + Protein N(pi)-phospho-L-histidine | intracellular | 2.7.1.69 | treP [H045_16015] | -
Maltose alpha-D-glucosylmutase | alpha,alpha-trehalose <-> maltose | intracellular | 5.4.99.16, 5.4.99.6 | treS [H045_07420] | -